# RNA processing > organelle machinery > pre-mRNA splicing > plastidial RNA splicing

Organism: Lonicera japonica
Source: MapMan bin assignment (PLAZA 5.0)

RNA processing > organelle machinery > pre-mRNA splicing > plastidial RNA splicing > group-II intron splicing (14):
Lj1C43T9, Lj2P1238T61, Lj2P1239T154, Lj3A1046T50, Lj4A190G75, Lj4A409T44, Lj4C190T6, Lj4P741T30, Lj5A146G50, Lj5A313T75, Lj5P749T15, Lj7C88G8, Lj9A239T57, Lj9P595T36

RNA processing > organelle machinery > pre-mRNA splicing > plastidial RNA splicing > splicing factor (CFM2) (1):
- Lj7A408G13

RNA processing > organelle machinery > pre-mRNA splicing > plastidial RNA splicing > splicing factor (CFM3) (2):
- Lj6A656T66
- Lj7C677T3

RNA processing > organelle machinery > pre-mRNA splicing > plastidial RNA splicing > splicing factor (OTP51) (1):
Lj5P206T15

RNA processing > organelle machinery > pre-mRNA splicing > plastidial RNA splicing > splicing factor (OTP70) (1):
Lj8C40T4

Identifier: 16.11.4.1
Parent bin: RNA processing > organelle machinery > pre-mRNA splicing
Child terms with annotated genes: RNA processing > organelle machinery > pre-mRNA splicing > plastidial RNA splicing > group-II intron splicing (14); RNA processing > organelle machinery > pre-mRNA splicing > plastidial RNA splicing > splicing factor (CFM2) (1); RNA processing > organelle machinery > pre-mRNA splicing > plastidial RNA splicing > splicing factor (CFM3) (2); RNA processing > organelle machinery > pre-mRNA splicing > plastidial RNA splicing > splicing factor (OTP51) (1); RNA processing > organelle machinery > pre-mRNA splicing > plastidial RNA splicing > splicing factor (OTP70) (1)
